MapMan bin: Protein biosynthesis > organelle machinery > plastidial ribosome > small ribosomal subunit proteome > component psPSRP3
Species: Hordeum vulgare
Database: MapMan bin assignment (PLAZA 5.0)
Identifier: 17.7.2.2.23
Parent bin: Protein biosynthesis > organelle machinery > plastidial ribosome > small ribosomal subunit proteome

Genes assigned to this bin (1):
- Horvu_MOREX_2H01G481800
